Organism: Musa acuminata
Source: MapMan bin assignment (PLAZA 5.0)

Subgroup 1 (4):
Ma05_g28630 Ma09_g14330 Ma04_g31820 Ma03_g06450

Subgroup 2 (1):
Ma02_g11710

MapMan bin: Chromatin organisation > post-translational histone modification > histone lysine methylation > AOD group histone demethylase activities
Identifier: 12.3.3.7
Parent bin: Chromatin organisation > post-translational histone modification > histone lysine methylation
Child terms with annotated genes: Chromatin organisation > post-translational histone modification > histone lysine methylation > AOD group histone demethylase activities > lysine-specific demethylase (LDL/KDM1) (4); Chromatin organisation > post-translational histone modification > histone lysine methylation > AOD group histone demethylase activities > lysine-specific demethylase (LDL3) (1)
